Organism: Rattus norvegicus (translated from human by orthology)
Modification: phosphorylation
Evidence: text mining, prediction, high-throughput screens or automatic expansion of pathway diagrams; not curated as such by hand; the effect may be indirect

Proteins and sites reported downstream:
Gsk3b: Ser9 [REACH; PMID 26022178]
Pak4: Ser181 [REACH, Sparser; PMID 22238634]

Upstream protein: Cd244l1